L-alanine degradation via dehydrogenase pathway in Bacteroides fluxus YIT 12057

Class: Amino-acid degradation. Proteins placed by automatic annotation (unreviewed entries).

Sub-pathway: NH(3) and pyruvate from L-alanine
Step 1 of 1: alanine dehydrogenase (EC 1.4.1.1). Genes: HMPREF9446_03703 (F3PY55)
  L-alanine + NAD(+) + H2O = pyruvate + NH4(+) + NADH + H(+) [RHEA:18405]
